Organism: Escherichia coli O103:H2 str. 12009
Category: Metabolite Pathway / Metabolic
Propagated by homology from PW000798

Reactions among these elements:
1. 3-Oxoacyl-[acyl-carrier protein] + Hydrogen Ion + NADPH => NADP + (3R)-3-Hydroxyacyl-[acyl-carrier protein] ; enzyme: 3-oxoacyl-[acyl-carrier-protein] reductase
2. 3-Oxoacyl-[acyl-carrier protein] + NADPH + Hydrogen Ion => (3R)-3-Hydroxyacyl-[acyl-carrier protein]  + NADPH; enzyme: 3-oxoacyl-[acyl-carrier-protein] reductase

Proteins:
Acetyl-coenzyme A carboxylase carboxyl transferase subunit alpha; Acetyl-coenzyme A carboxylase carboxyl transferase subunit beta; Biotin carboxylase; Biotin carboxyl carrier protein of acetyl-CoA carboxylase; Malonyl CoA-acyl carrier protein transacylase; 3-oxoacyl-[acyl-carrier-protein] synthase 3; 3-oxoacyl-[acyl-carrier-protein] reductase; 3-hydroxydecanoyl-[acyl-carrier-protein] dehydratase; (3R)-hydroxymyristoyl-[acyl-carrier-protein] dehydratase; Enoyl-[acyl-carrier-protein] reductase [NADH]; Pyruvate dehydrogenase; 3-oxoacyl-[acyl-carrier-protein] synthase 1; 3-oxoacyl-[acyl-carrier-protein] synthase 2

Genes in the diagram:
accA, accD, accC, accB, fabD, fabH, fabG, fabA, fabZ, fabI

Compounds and other labels in the diagram:
(3R)-3-Hydroxyacyl-[acyl-carrier protein] ; 2,3,4-saturated fatty acyl-[acp] ; 3-Oxoacyl-[acyl-carrier protein]; acetoacetyl-[acp]; Acetyl-CoA; Adenosine diphosphate; Adenosine triphosphate; a holo-[acyl-carrier protein]; a malonyl-[acp]; Carbon dioxide; Coenzyme A; Fatty acid; Hydrogen carbonate; Hydrogen Ion; Malonyl-CoA; NAD; NADH; NADP; NADPH; Phosphate; trans-2-enoyl-[acyl-carrier protein]; Water

Description:
The fatty acid elongation pathway shows an elongation cycle of an acyl-ACP chain by adding two carbons. Acetoacetyl-acp is produced from interaction of 3-oxoacyl-acp synthase 3 with malonyl-acp and Acetyl-CoA, and then Acetoacetyl-acp produce a 3-oxoacyl acp spontaneously. 3-oxoacyl acp will undergo the cycles of the elongation. The first step is converting the oxoacyl acp into a (3R) 3-hydroxyacyl(acp) through a 3-oxoacyl[acp] reductase.This second step converts the hydroxyacyl into a trans 2 enoyl acp through a protein complex conformed of a hydroxomyristoyl dehydratase and a hydroxydecanoyl dehydratase. The third step can be reached through two different reactions with a enoyl-acp reductase, involving NADPH or NADH. This leads to the production of a 2,3,4-saturated fatty acyl acp. For the final step the 2,3,4 fatty acyl acp is turned into a oxoacyl acp through a 3-oxoacyl acp synthase protein complex. The products of multiple of the elongation cycle are phospholipids, lipoproteins (saturated fatty acids), lauric and other fatty acid-containing compounds.

References:
PMID 1355089, PMID 9339543, PMID 9278503, PMID 3040739, PMID 3040734, PMID 9205837, PMID 1682920, PMID 1370469, PMID 2660106, PMID 2575489, PMID 1339356, PMID 1314802, PMID 7700236, PMID 1551888, PMID 16738553, PMID 14996818, PMID 1556094, PMID 8905232, PMID 2832401, PMID 1505031, PMID 3277952

Pathway: Fatty Acid Elongation (Saturated) (SMP0394109, PW404205)